Glycolysis in Zunongwangia profunda SM-A87

Genome GCF_000023465.1 (Bacteroidota); 11 of 18 orthologous groups present.

- Pgi, Glucose-6-phosphate isomerase (COG0166; EC 5.3.1.9): ZPR_RS00945 (WP_013069708.1, 543 aa)
- PfkA, 6-phosphofructokinase, ATP- or PPi-dependent (COG0205; EC 2.7.1.11;EC 2.7.1.90): ZPR_RS13050 (WP_013072170.1, 328 aa), ZPR_RS13360 (WP_041578927.1, 328 aa), ZPR_RS16120 (WP_013072810.1, 324 aa)
- RbsK, 6-phosphofructokinase, ribokinase family (COG0524; EC 2.7.1.11): ZPR_RS00705 (WP_013069659.1, 299 aa), ZPR_RS01320 (WP_041578504.1, 307 aa), ZPR_RS14020 (WP_013072376.1, 340 aa), ZPR_RS15150 (WP_013072606.1, 298 aa)
- Fba, Fructose bisphosphate aldolase, class II (COG0191; EC 4.1.2.13): ZPR_RS04475 (WP_013070431.1, 355 aa)
- FbaB, Fructose bisphosphate aldolase, class IA (COG1830; EC 4.1.2.13): ZPR_RS16105 (WP_013072807.1, 353 aa)
- TpiA, Triosephosphate isomerase (COG0149; EC 5.3.1.1): ZPR_RS04720 (WP_013070480.1, 250 aa)
- GapA, Glyceraldehyde-3-phosphate dehydrogenase (COG0057; EC 1.2.1.12): ZPR_RS13355 (WP_013072230.1, 332 aa), ZPR_RS16100 (WP_013072806.1, 337 aa), ZPR_RS17035 (WP_013072997.1, 482 aa), ZPR_RS17730 (WP_013073142.1, 332 aa)
- Pgk, 3-phosphoglycerate kinase (COG0126; EC 2.7.2.3): ZPR_RS00175 (WP_013069552.1, 394 aa)
- GpmI, Phosphoglycerate mutase, BPG-independent (COG0696; EC 5.4.2.12): ZPR_RS04620 (WP_013070460.1, 505 aa)
- Eno, Enolase (COG0148; EC 4.2.1.11): ZPR_RS18205 (WP_013073237.1, 429 aa)
- PykF, Pyruvate kinase (COG0469; EC 2.7.1.40): ZPR_RS01355 (WP_013069795.1, 476 aa)
Not found in this genome: Glk (COG0837), Hxk (COG5026), OxdD (COG2140), Pfk2 (COG4809), Fba1 (COG3588), GpmA (COG0588), ApgM (COG3635)
